L-isoleucine biosynthesis in Clostridium sulfidigenes

Class: Amino-acid biosynthesis. Proteins placed by automatic annotation (unreviewed entries).

Sub-pathway: L-isoleucine from 2-oxobutanoate
Step 4 of 4: branched-chain-amino-acid transaminase (EC 2.6.1.42). Genes: IO99_05165 (A0A084JET7)
  L-leucine + 2-oxoglutarate = 4-methyl-2-oxopentanoate + L-glutamate [RHEA:18321]
  L-valine + 2-oxoglutarate = 3-methyl-2-oxobutanoate + L-glutamate [RHEA:24813]
  L-isoleucine + 2-oxoglutarate = (S)-3-methyl-2-oxopentanoate + L-glutamate [RHEA:24801]
